# Glycosaminoglycan biosynthesis - keratan sulfate - Sinocyclocheilus anshuiensis
KEGG pathway sanh00533
Organism: Sinocyclocheilus anshuiensis (Eukaryotes > Animals > Fishes > Cypriniformes)
Derived from the reference map by orthology, which does not show that the pathway is active here.
Class: Metabolism > Glycan biosynthesis and metabolism

Genes
  107669464: alpha-(1,6)-fucosyltransferase-like [K00717; EC 2.4.1.68]
  fut8a (107674109): alpha-(1,6)-fucosyltransferase-like [K00717; EC 2.4.1.68]
  107697788: alpha-(1,6)-fucosyltransferase-like [K00717; EC 2.4.1.68]
  107660790: N-acetyllactosaminide beta-1,3-N-acetylglucosaminyltransferase 2-like [K00741; EC 2.4.1.149]
  107669315: N-acetyllactosaminide beta-1,3-N-acetylglucosaminyltransferase 2-like [K00741; EC 2.4.1.149]
  107670832: N-acetyllactosaminide beta-1,3-N-acetylglucosaminyltransferase 2-like [K00741; EC 2.4.1.149]
  b3gnt2b (107689838): N-acetyllactosaminide beta-1,3-N-acetylglucosaminyltransferase 2-like [K00741; EC 2.4.1.149]
  107699974: N-acetyllactosaminide beta-1,3-N-acetylglucosaminyltransferase 2-like [K00741; EC 2.4.1.149]
  107700808: N-acetyllactosaminide beta-1,3-N-acetylglucosaminyltransferase 2-like [K00741; EC 2.4.1.149]
  b3gnt2a (107703838): N-acetyllactosaminide beta-1,3-N-acetylglucosaminyltransferase 2-like isoform X1 [K00741; EC 2.4.1.149]
  107679040: CMP-N-acetylneuraminate-beta-galactosamide- alpha-2,3-sialyltransferase 1-like [K00780; EC 2.4.3.2, 2.4.3.4]
  107672677: CMP-N-acetylneuraminate-beta-1,4-galactoside alpha-2,3-sialyltransferase-like isoform X1 [K00781; EC 2.4.3.6]
  107684930: CMP-N-acetylneuraminate-beta-1,4-galactoside alpha-2,3-sialyltransferase-like isoform X1 [K00781; EC 2.4.3.6]
  st3gal3a (107686779): CMP-N-acetylneuraminate-beta-1,4-galactoside alpha-2,3-sialyltransferase [K00781; EC 2.4.3.6]
  107700542: CMP-N-acetylneuraminate-beta-1,4-galactoside alpha-2,3-sialyltransferase-like [K00781; EC 2.4.3.6]
  107654120: carbohydrate sulfotransferase 1-like [K01022; EC 2.8.2.21]
  107654173: carbohydrate sulfotransferase 1 [K01022; EC 2.8.2.21]
  107664683: carbohydrate sulfotransferase 1-like [K01022; EC 2.8.2.21]
  107672215: carbohydrate sulfotransferase 1-like [K01022; EC 2.8.2.21]
  107674940: carbohydrate sulfotransferase 1-like [K01022; EC 2.8.2.21]
  107672232: CMP-N-acetylneuraminate-beta-galactosamide- alpha-2,3-sialyltransferase 2-like [K03368; EC 2.4.3.2, 2.4.3.4]
  107686287: CMP-N-acetylneuraminate-beta-galactosamide- alpha-2,3-sialyltransferase 2-like [K03368; EC 2.4.3.2, 2.4.3.4]
  107656863: carbohydrate sulfotransferase 2-like [K04745; EC 2.8.2.-]
  107675126: carbohydrate sulfotransferase 2-like [K04745; EC 2.8.2.-]
  107681814: carbohydrate sulfotransferase 2-like [K04745; EC 2.8.2.-]
  107687551: carbohydrate sulfotransferase 2-like [K04745; EC 2.8.2.-]
  107665944: beta-1,4-galactosyltransferase 1-like [K07966; EC 2.4.1.22, 2.4.1.90, 2.4.1.38, 2.4.1.-]
  107677371: beta-1,4-galactosyltransferase 1-like isoform X1 [K07966; EC 2.4.1.22, 2.4.1.90, 2.4.1.38, 2.4.1.-]
  107692709: beta-1,4-galactosyltransferase 1-like [K07966; EC 2.4.1.22, 2.4.1.90, 2.4.1.38, 2.4.1.-]
  107697619: beta-1,4-galactosyltransferase 1-like [K07966; EC 2.4.1.22, 2.4.1.90, 2.4.1.38, 2.4.1.-]
  107657457: beta-1,4-galactosyltransferase 2-like [K07967; EC 2.4.1.22, 2.4.1.90, 2.4.1.38, 2.4.1.-]
  107700994: beta-1,4-galactosyltransferase 2-like [K07967; EC 2.4.1.22, 2.4.1.90, 2.4.1.38, 2.4.1.-]
  107666799: beta-1,4-galactosyltransferase 3-like [K07968; EC 2.4.1.90, 2.4.1.38, 2.4.1.-]
  107668306: beta-1,4-galactosyltransferase 3-like isoform X1 [K07968; EC 2.4.1.90, 2.4.1.38, 2.4.1.-]
  107672040: beta-1,4-galactosyltransferase 3-like isoform X1 [K07968; EC 2.4.1.90, 2.4.1.38, 2.4.1.-]
  107699583: beta-1,4-galactosyltransferase 3-like isoform X1 [K07968; EC 2.4.1.90, 2.4.1.38, 2.4.1.-]
  107662077: beta-1,4-galactosyltransferase 4-like [K07969; EC 2.4.1.90, 2.4.1.275, 2.4.1.-]
  107702948: beta-1,4-galactosyltransferase 4-like [K07969; EC 2.4.1.90, 2.4.1.275, 2.4.1.-]
  107668025: UDP-GlcNAc:betaGal beta-1,3-N-acetylglucosaminyltransferase 7-like [K09664; EC 2.4.1.-]
  107668489: UDP-GlcNAc:betaGal beta-1,3-N-acetylglucosaminyltransferase 7-like [K09664; EC 2.4.1.-]
  107668660: UDP-GlcNAc:betaGal beta-1,3-N-acetylglucosaminyltransferase 7-like [K09664; EC 2.4.1.-]
  107695240: UDP-GlcNAc:betaGal beta-1,3-N-acetylglucosaminyltransferase 7-like [K09664; EC 2.4.1.-]
  107667680: carbohydrate sulfotransferase 6-like [K09671; EC 2.8.2.-]
  chst6 (107695928): carbohydrate sulfotransferase 6-like [K09671; EC 2.8.2.-]
